GMP biosynthesis in Flavobacterium salmonis

Class: Purine metabolism. Proteins placed by automatic annotation (unreviewed entries).

Sub-pathway: GMP from XMP (L-Gln route)
Step 1 of 1: GMP synthase (glutamine-hydrolyzing) (EC 6.3.5.2). Genes: guaA (FLAT13_05026, A0A6V6ZFE5)
  XMP + L-glutamine + ATP + H2O = GMP + L-glutamate + AMP + diphosphate + 2 H(+) [RHEA:11680]
